A KEGG organism pathway
Organism: Molothrus aeneus (bronzed cowbird) (Eukaryotes > Animals > Birds > Passeriformes)
Projected from a reference pathway through KEGG orthologs, so not all of it need apply to this organism.
Only part of this genome's gene assignments is listed here.

Reaction sequence 1:
1) Lactosylceramide => Lc3Cer. UDP-N-acetyl-D-glucosamine + Lactosylceramide <=> UDP + Lc3Cer (R05971, EC 2.4.1.206). Catalysed by beta-1,3-N-acetylglucosaminyltransferase 5: B3GNT5 (136560604).
2) Lc3Cer => Lc4Cer. UDP-D-galactose + Lc3Cer <=> UDP + Lc4Cer (R06006, EC 2.4.1.86). Catalysed by beta-1,3-galactosyltransferase 1: B3GALT1 (136558705).

Further reactions:
* Lc3Cer => Paragloboside. UDP-D-galactose + Lc3Cer <=> UDP + Paragloboside (R05977, EC 2.4.1.-). Catalysed by beta-1,4-galactosyltransferase 1: B4GALT1 (136568984); beta-1,4-galactosyltransferase 2: B4GALT2 (136560385); beta-1,4-galactosyltransferase 3: B4GALT3 (136568371), 136569016.
* Lc4Cer => 3'-isoLM1. CMP-N-acetylneuraminate + Lc4Cer <=> CMP + 3'-isoLM1 (R06153, EC 2.4.3.6). Catalysed by N-acetyllactosaminide alpha-2,3-sialyltransferase (sialyltransferase 6): ST3GAL3 (136559910); beta-galactoside alpha-2,3-sialyltransferase (sialyltransferase 4C): ST3GAL4 (136565782).
* IV2Fuc-Lc4Cer => Type IA glycolipid. UDP-N-acetyl-D-galactosamine + IV2Fuc-Lc4Cer <=> UDP + Type IA glycolipid (R06167, EC 2.4.1.40). Catalysed by histo-blood group ABO system transferase: 136567169.
* IV2Fuc-Lc4Cer => Type IB glycolipid. UDP-D-galactose + IV2Fuc-Lc4Cer <=> UDP + Type IB glycolipid (R06168, EC 2.4.1.37). Catalysed by histo-blood group ABO system transferase: 136567169.
* Paragloboside => nLc5Cer. UDP-N-acetyl-D-glucosamine + Paragloboside <=> UDP + nLc5Cer (R05975, EC 2.4.1.149). Catalysed by N-acetyllactosaminide beta-1,3-N-acetylglucosaminyltransferase: B3GNT2 (136554427).
* nLc5Cer => nLc6Cer. UDP-D-galactose + nLc5Cer <=> UDP + nLc6Cer (R06033, EC 2.4.1.-). Catalysed by beta-1,4-galactosyltransferase 1: B4GALT1; beta-1,4-galactosyltransferase 3: B4GALT3, 136569016.
* nLc6Cer => nLc7Cer. UDP-N-acetyl-D-glucosamine + nLc6Cer <=> UDP + nLc7Cer (R05974, EC 2.4.1.149). Catalysed by N-acetyllactosaminide beta-1,3-N-acetylglucosaminyltransferase: B3GNT2.
* VI2Fuc-nLc6 => (Gal)3 (Glc)1 (GlcNAc)2 (LFuc)2 (Cer)1. GDP-L-fucose + VI2Fuc-nLc6 <=> GDP + G00081 (R06076, EC 2.4.1.152). Catalysed by 4-galactosyl-N-acetylglucosaminide 3-alpha-L-fucosyltransferase: FUT9 (136555017).
* (Gal)3 (Glc)1 (GlcNAc)2 (LFuc)2 (Cer)1 => Trifucosyl Lewis y. GDP-L-fucose + G00081 <=> GDP + Trifucosyl Lewis y (R06227, EC 2.4.1.152). Catalysed by 4-galactosyl-N-acetylglucosaminide 3-alpha-L-fucosyltransferase: FUT9.
* VI2Fuc-nLc6 => (Gal)4 (Glc)1 (GlcNAc)2 (LFuc)1 (Cer)1. UDP-D-galactose + VI2Fuc-nLc6 <=> UDP + G00083 (R06190, EC 2.4.1.37). Catalysed by histo-blood group ABO system transferase: 136567169.
* VI2Fuc-nLc6 => (Gal)3 (GalNAc)1 (Glc)1 (GlcNAc)2 (LFuc)1 (Cer)1. UDP-N-acetyl-D-galactosamine + VI2Fuc-nLc6 <=> UDP + G00072 (R06193, EC 2.4.1.40). Catalysed by histo-blood group ABO system transferase: 136567169.
* nLc6Cer => V3Fuc-nLc6Cer. GDP-L-fucose + nLc6Cer <=> GDP + V3Fuc-nLc6Cer (R06038, EC 2.4.1.152). Catalysed by 4-galactosyl-N-acetylglucosaminide 3-alpha-L-fucosyltransferase: FUT9.
* V3Fuc-nLc6Cer => V3Fuc,III3Fuc-nLc6Cer. GDP-L-fucose + V3Fuc-nLc6Cer <=> GDP + V3Fuc,III3Fuc-nLc6Cer (R06221, EC 2.4.1.152). Catalysed by 4-galactosyl-N-acetylglucosaminide 3-alpha-L-fucosyltransferase: FUT9.
* nLc6Cer => III3Fuc-nLc6Cer. GDP-L-fucose + nLc6Cer <=> GDP + III3Fuc-nLc6Cer (R06230, EC 2.4.1.152). Catalysed by 4-galactosyl-N-acetylglucosaminide 3-alpha-L-fucosyltransferase: FUT9.
* IV2Fuc-nLc4Cer => Type II B antigen. UDP-D-galactose + IV2Fuc-nLc4Cer <=> UDP + Type II B antigen (R06029, EC 2.4.1.37). Catalysed by histo-blood group ABO system transferase: 136567169.
* IV2Fuc-nLc4Cer => III3,IV2Fuc-nLc4Cer. GDP-L-fucose + IV2Fuc-nLc4Cer <=> GDP + III3,IV2Fuc-nLc4Cer (R06095, EC 2.4.1.152). Catalysed by 4-galactosyl-N-acetylglucosaminide 3-alpha-L-fucosyltransferase: FUT9.
* IV2Fuc-nLc4Cer => Type II A antigen. UDP-N-acetyl-D-galactosamine + IV2Fuc-nLc4Cer <=> UDP + Type II A antigen (R06187, EC 2.4.1.40). Catalysed by histo-blood group ABO system transferase: 136567169.
* Paragloboside => III3Fuc-nLc4Cer. GDP-L-fucose + Paragloboside <=> GDP + III3Fuc-nLc4Cer (R06025, EC 2.4.1.152). Catalysed by 4-galactosyl-N-acetylglucosaminide 3-alpha-L-fucosyltransferase: FUT9.
* Sialyl-3-paragloboside => 3',8'-LD1. CMP-N-acetylneuraminate + Sialyl-3-paragloboside <=> CMP + 3',8'-LD1 (R06032, EC 2.4.3.8). Catalysed by alpha-N-acetylneuraminate alpha-2,8-sialyltransferase (sialyltransferase 8A): ST8SIA1 (136557210).
* Type IIIH glycolipid => Type IIIA glycolipid. UDP-N-acetyl-D-galactosamine + Type IIIH glycolipid <=> UDP + Type IIIA glycolipid (R06197, EC 2.4.1.40). Catalysed by histo-blood group ABO system transferase: 136567169.
* nLc8Cer => (Gal)4 (Glc)1 (GlcNAc)3 (LFuc)1 (Cer)1. GDP-L-fucose + nLc8Cer <=> GDP + G00084 (R06039, EC 2.4.1.152). Catalysed by 4-galactosyl-N-acetylglucosaminide 3-alpha-L-fucosyltransferase: FUT9.
* (Gal)4 (Glc)1 (GlcNAc)3 (LFuc)1 (Cer)1 => (Gal)4 (Glc)1 (GlcNAc)3 (LFuc)2 (Cer)1. GDP-L-fucose + G00084 <=> GDP + G00085 (R06222, EC 2.4.1.152). Catalysed by 4-galactosyl-N-acetylglucosaminide 3-alpha-L-fucosyltransferase: FUT9.
* (Gal)4 (Glc)1 (GlcNAc)3 (LFuc)2 (Cer)1 => (Gal)4 (Glc)1 (GlcNAc)3 (LFuc)3 (Cer)1. GDP-L-fucose + G00085 <=> GDP + G00086 (R06224, EC 2.4.1.152). Catalysed by 4-galactosyl-N-acetylglucosaminide 3-alpha-L-fucosyltransferase: FUT9.
* (Gal)4 (GalNAc)1 (Glc)1 (GlcNAc)2 (LFuc)2 (Cer)1 => Type IIIAb. UDP-N-acetyl-D-galactosamine + G00074 <=> UDP + Type IIIAb (R06191, EC 2.4.1.40). Catalysed by histo-blood group ABO system transferase: 136567169.

Name of this pathway: Glycosphingolipid biosynthesis - lacto and neolacto series - Molothrus aeneus (bronzed cowbird)
KEGG pathway maen00601
Class: Metabolism > Glycan biosynthesis and metabolism

Modules complete in this genome:
* Glycosphingolipid biosynthesis, lacto-series, LacCer => Lc4Cer (M00070)
* Glycosphingolipid biosynthesis, neolacto-series, LacCer => nLc4Cer (M00071)
